5-methoxycarbonylmethyl-2-thiouridine-tRNA biosynthesis in Gossypium lobatum

Class: tRNA modification. Proteins placed by automatic annotation (unreviewed entries).

Member: tRNA carboxymethyluridine synthase (EC 2.3.1.311). Genes: Golob_016527 (A0A7J8M4B3), Golob_024076 (A0A7J8NJX9)
  uridine(34) in tRNA + acetyl-CoA + S-adenosyl-L-methionine + H2O = 5-(carboxymethyl)uridine(34) in tRNA + 5'-deoxyadenosine + L-methionine + CoA + 2 H(+) [RHEA:61020]
Other members. Genes: Golob_017535 (A0A7J8M7F9), Golob_007637 (A0A7J8MD33), Golob_006516 (A0A7J8MWF1), Golob_004878 (A0A7J8N2R3)
